MapMan bin: development > unspecified;cell > division;protein > degradation > ubiquitin > E3
Species: Chlamydomonas reinhardtii
Database: MapMan bin assignment (MapMan 3, JGI v5.5)
Parent bin: development > unspecified;cell > division;protein > degradation > ubiquitin
Child terms with annotated genes: development > unspecified;cell > division;protein > degradation > ubiquitin > E3 > RING (1)

development > unspecified;cell > division;protein > degradation > ubiquitin > E3 > RING (1):
CHLRE_03g178550v5
